Purine salvage in Tepiditoga spiralis sy52

Genome GCF_014701195.1 (Thermotogota); 4 of 5 orthologous groups present.

- DeoD, Purine-nucleoside phosphorylase (COG0813; EC 2.4.2.1): IGS63_RS03180 (WP_198423075.1, 238 aa)
- XapA, Purine nucleoside phosphorylase (COG0005; EC 2.4.2.1): IGS63_RS07220 (WP_232521162.1, 277 aa), IGS63_RS11215 (WP_190614929.1, 269 aa)
- Apt, Adenine/guanine phosphoribosyltransferases (COG0503; EC 2.4.2.7): IGS63_RS03585 (WP_190615644.1, 170 aa)
- HptA, Hypoxanthine-guanine phosphoribosyltransferase (COG0634; EC 2.4.2.8): IGS63_RS07215 (WP_190613708.1, 173 aa)
Not found in this genome: Hpt1 (COG2236)
